Target: Fn3k
Organism: Mus musculus (translated from human by orthology)
Evidence: text mining, prediction, high-throughput screens or automatic expansion of pathway diagrams; not curated as such by hand
Identifier: Q9ER35
Protein name: Fructosamine-3-kinase

Text-mined or predicted regulation:
- Transcription factors without a cited paper, each regulates transcription of Fn3k: Cebpa, Ctcf, E2f4, Egr1, Ets1, Foxa1, Hnf4a, Mitf, Tfap2c [PAZAR, DoRothEA confidence D]; Mbd1, Tfdp1, Zhx2 [ReMap, DoRothEA confidence D]; Setdb1 [ENCODE-proximal]